Organism: Devosia marina. Proteins placed by automatic annotation (unreviewed entries).

Other members. Genes: GO014_08480 (A0A7X3FR34)

Pathway: S-adenosyl-L-methionine biosynthesis (amino-acid biosynthesis) in Devosia marina.
